One subsystem of Gut microbiome atlas model msp_0309, a genome-scale metabolic model of unclassified Blautia (metagenomic species pangenome msp_0309): 4 reactions.
The model file names no subsystems; reactions are grouped by the subsystem or pathway that their identifiers have in BiGG, VMH, KEGG or MetaCyc, so a group may be only a fragment of its pathway.

- Crotonyl-CoA + FADH2 => FAD + Butyryl-CoA in the cytosol. Butanoyl-CoA:oxygen 2-oxidoreductase (EC 1.3.3.6, 1.3.99.2, 1.3.99.3, 1.3.99.-), no gene assigned.
- FADH2 + (2E)-Hexenoyl-CoA => FAD + Hexanoyl-CoA in the cytosol. Hexanoyl-CoA:(acceptor) 2,3-oxidoreductase (EC 1.3.3.6, 1.3.99.2, 1.3.99.3, 1.3.99.13, 1.3.99.-), no gene assigned.
- NADH + H+ + RCHO => NAD + 1-Alcohol in the cytosol. primary_alcohol:NAD+ oxidoreductase (EC 1.1.1.1, 1.1.1.71), no gene assigned.
- NAD + Reduced rubredoxin <=> NADH + H+ + Oxidized rubredoxin in the cytosol. Rubredoxin:NAD+ oxidoreductase (EC 1.18.1.1, 1.18.1.4), no gene assigned.

Subsystem: Fatty Acid Degradation